2-deoxy-D-ribose 1-phosphate degradation in Eshraghiella crossota DSM 2876

Class: Carbohydrate degradation. Proteins placed by automatic annotation (unreviewed entries).

Sub-pathway: D-glyceraldehyde 3-phosphate and acetaldehyde from 2-deoxy-alpha-D-ribose 1-phosphate
Step 2 of 2: deoxyribose-phosphate aldolase (EC 4.1.2.4). Genes: deoC (BUTYVIB_00883, D4RYH7)
  2-deoxy-D-ribose 5-phosphate = D-glyceraldehyde 3-phosphate + acetaldehyde [RHEA:12821]
